Isopentenyl diphosphate biosynthesis via mevalonate pathway in Panax ginseng

Class: Isoprenoid biosynthesis. Proteins placed by automatic annotation (unreviewed entries).

Other members. Genes: PMK (V9PEW5)
